(R)-pantothenate biosynthesis in Vibrio palustris

Class: Cofactor biosynthesis. Proteins placed by automatic annotation (unreviewed entries).

Sub-pathway: (R)-pantoate from 3-methyl-2-oxobutanoate
Step 1 of 2: 3-methyl-2-oxobutanoate hydroxymethyltransferase (EC 2.1.2.11). Genes: panB (VPAL9027_03390, A0A1R4B933)
  (6R)-5,10-methylene-5,6,7,8-tetrahydrofolate + 3-methyl-2-oxobutanoate + H2O = 2-dehydropantoate + (6S)-5,6,7,8-tetrahydrofolate [RHEA:11824]
Step 2 of 2: 2-dehydropantoate 2-reductase (EC 1.1.1.169). Genes: panE (VPAL9027_00110, A0A1R4AZW2)
  (R)-pantoate + NADP(+) = 2-dehydropantoate + NADPH + H(+) [RHEA:16233]

Sub-pathway: (R)-pantothenate from (R)-pantoate and beta-alanine
Step 1 of 1: pantoate--beta-alanine ligase (AMP-forming) (EC 6.3.2.1). Genes: panC (VPAL9027_03391, A0A1R4B8W2)
  (R)-pantoate + beta-alanine + ATP = (R)-pantothenate + AMP + diphosphate + H(+) [RHEA:10912]
